A KEGG organism pathway
Organism: Magnetococcus marinus (Prokaryotes > Bacteria > other Pseudomonadota > Magnetococcus)
Genes are placed on KEGG's reference pathway by orthology. The organism may not use every step.

Reaction sequence 1 (genes listed for only part of it):
Step 1: 3-Phospho-D-glycerate => 3-Phosphonooxypyruvate. 3-Phospho-D-glycerate + NAD+ <=> 3-Phosphonooxypyruvate + NADH + H+ (R01513, EC 1.1.1.95). Catalysed by D-3-phosphoglycerate dehydrogenase / 2-oxoglutarate reductase: Mmc1_1423.
Step 2: 3-Phosphonooxypyruvate => O-Phospho-L-serine. O-Phospho-L-serine + 2-Oxoglutarate <=> 3-Phosphonooxypyruvate + L-Glutamate (R04173, EC 2.6.1.52). Catalysed by phosphoserine aminotransferase: Mmc1_1422.
Step 3: O-Phospho-L-serine => L-Serine. Reaction R00582. No gene is listed for this step.

Reaction sequence 2 (genes listed for only part of it):
Step 1: D-Ribulose 5-phosphate + Formaldehyde => D-arabino-Hex-3-ulose 6-phosphate. Reaction R05338. No gene is listed for this step.
Step 2: D-arabino-Hex-3-ulose 6-phosphate => D-Fructose 6-phosphate. Reaction R05339. No gene is listed for this step.
Step 3: D-Fructose 6-phosphate => D-Fructose 1,6-bisphosphate. ATP + D-Fructose 6-phosphate <=> ADP + D-Fructose 1,6-bisphosphate (R00756, EC 2.7.1.11). Catalysed by 6-phosphofructokinase 1: Mmc1_3024; ATP-dependent phosphofructokinase / diphosphate-dependent phosphofructokinase: Mmc1_1917.
Step 4: D-Fructose 1,6-bisphosphate <=> D-Glyceraldehyde 3-phosphate. D-Fructose 1,6-bisphosphate <=> Glycerone phosphate + D-Glyceraldehyde 3-phosphate (R01068, EC 4.1.2.13). Catalysed by fructose-bisphosphate aldolase, class II: Mmc1_3218.

Further reactions:
Glycine => L-Serine. 5,10-Methylenetetrahydrofolate + Glycine + H2O <=> Tetrahydrofolate + L-Serine (R00945, EC 2.1.2.1). Catalysed by glycine hydroxymethyltransferase: Mmc1_0169.
2-Phospho-D-glycerate <=> Phosphoenolpyruvate. 2-Phospho-D-glycerate <=> Phosphoenolpyruvate + H2O (R00658, EC 4.2.1.11). Catalysed by enolase 1/2/3: Mmc1_1562.
Oxaloacetate => (S)-Malate. (S)-Malate + NAD+ <=> Oxaloacetate + NADH + H+ (R00342, EC 1.1.1.37). Catalysed by malate dehydrogenase: Mmc1_0813.
Acetate <=> Acetyl-CoA. ATP + Acetate + CoA <=> AMP + Diphosphate + Acetyl-CoA (R00235, EC 6.2.1.1). Catalysed by acetyl-CoA synthetase: Mmc1_0598.
(2R)-3-Sulfolactate => 3-Sulfopyruvate. (2R)-3-Sulfolactate + NAD+ <=> 3-Sulfopyruvate + NADH + H+ (R07136, EC 1.1.1.37). Catalysed by malate dehydrogenase: Mmc1_0813.
L-Serine => 5,10-Methylenetetrahydromethanopterin. L-Serine + 5,6,7,8-Tetrahydromethanopterin <=> 5,10-Methylenetetrahydromethanopterin + Glycine + H2O (R09099, EC 2.1.2.1). Catalysed by glycine hydroxymethyltransferase: Mmc1_0169.
2-Phospho-D-glycerate <=> 3-Phospho-D-glycerate (R01518, EC 5.4.2.12). Catalysed by 2,3-bisphosphoglycerate-independent phosphoglycerate mutase: Mmc1_3511; 2,3-bisphosphoglycerate-independent phosphoglycerate mutase: Mmc1_0814.
Acetyl-CoA => Pyruvate. 2 Reduced ferredoxin + Acetyl-CoA + CO2 + 2 H+ <=> 2 Oxidized ferredoxin + Pyruvate + CoA (R01196, EC 1.2.7.1). Catalysed by pyruvate ferredoxin oxidoreductase beta subunit: Mmc1_1742.

The pathway described above: Methane metabolism - Magnetococcus marinus
KEGG pathway mgm00680
Class: Metabolism > Energy metabolism

Methane is metabolized principally by methanotrophs and methanogens in the global carbon cycle. Methanotrophs consume methane as the only source of carbon, while methanogens produce methane as a metabolic byproduct. Methylotrophs, which are microorganisms that can obtain energy for growth by oxidizing one-carbon compounds, such as methanol and methane, are situated between methanotrophs and methanogens. Methanogens can obtain energy for growth by converting a limited number of substrates to methane under anaerobic conditions. Three types of methanogenic pathways are known: CO2 to methane, methanol to methane, and acetate to methane. Methanogens use 2-mercaptoethanesulfonate (CoM; coenzyme M) as the terminal methyl carrier in methanogenesis and have four enzymes for CoM biosynthesis. Coenzyme B-Coenzyme M heterodisulfide reductase (Hdr), requiring for the final reaction steps of methanogenic pathway, is divided into two types: cytoplasmic HdrABC in most methanogens and membrane-bound HdrED in Methanosarcina species. In methanotrophs and methyltrophs methane is oxidized to form formaldehyde, which is at the diverging point for further oxidation to CO2 for energy source and assimilation for biosynthesis. There are three pathways that convert formaldehyde to C2 or C3 compounds: serine pathway, ribulose monophosphate pathway, and xylulose monophosphate pathway. The first two pathways are found in prokaryotes and the third is found in yeast. As a special case of methylotrophs, various amines can be used as carbon sources in trimethylamine metabolism.
